Organism: Sphingobacterium alimentarium. Proteins placed by automatic annotation (unreviewed entries).

Sub-pathway: 2-oxobutanoate from L-threonine
Step 1 of 1: threonine ammonia-lyase (EC 4.3.1.19). Genes: ilvA (EDC17_100620, A0A4R3W044)
  L-threonine = 2-oxobutanoate + NH4(+) [RHEA:22108]

Sub-pathway: L-isoleucine from 2-oxobutanoate
Step 1 of 4: acetolactate synthase (EC 2.2.1.6). Genes: EDC17_100630 (A0A4R3W058), EDC17_100631 (A0A4R3W0G7)
  2 pyruvate + H(+) = (2S)-2-acetolactate + CO2 [RHEA:25249]
Step 2 of 4: ketol-acid reductoisomerase (NADP(+)) (EC 1.1.1.86); ketol-acid reductoisomerase [NAD(P)(+)] (EC 1.1.1.383). Genes: ilvC (EDC17_100628, A0A4R3VVF1)
  (2R)-2,3-dihydroxy-3-methylbutanoate + NADP(+) = (2S)-2-acetolactate + NADPH + H(+) [RHEA:22068]
  (2R,3R)-2,3-dihydroxy-3-methylpentanoate + NADP(+) = (S)-2-ethyl-2-hydroxy-3-oxobutanoate + NADPH + H(+) [RHEA:13493]
Step 3 of 4: dihydroxy-acid dehydratase (EC 4.2.1.9). Genes: ilvD (EDC17_100632, A0A4V6P322)
  (2R)-2,3-dihydroxy-3-methylbutanoate = 3-methyl-2-oxobutanoate + H2O [RHEA:24809]
  (2R,3R)-2,3-dihydroxy-3-methylpentanoate = (S)-3-methyl-2-oxopentanoate + H2O [RHEA:27694]
Step 4 of 4: branched-chain-amino-acid transaminase (EC 2.6.1.42). Genes: ilvE (EDC17_100633, A0A4R3VYD9)
  L-leucine + 2-oxoglutarate = 4-methyl-2-oxopentanoate + L-glutamate [RHEA:18321]
  L-isoleucine + 2-oxoglutarate = (S)-3-methyl-2-oxopentanoate + L-glutamate [RHEA:24801]
  L-valine + 2-oxoglutarate = 3-methyl-2-oxobutanoate + L-glutamate [RHEA:24813]
Step 4 of 4: branched-chain-amino-acid transaminase (EC 2.6.1.42). Genes: EDC17_100120 (A0A4R3W2Y2)
  L-isoleucine + 2-oxoglutarate = (S)-3-methyl-2-oxopentanoate + L-glutamate [RHEA:24801]
  L-leucine + 2-oxoglutarate = 4-methyl-2-oxopentanoate + L-glutamate [RHEA:18321]
  L-valine + 2-oxoglutarate = 3-methyl-2-oxobutanoate + L-glutamate [RHEA:24813]

Pathway: L-isoleucine biosynthesis (amino-acid biosynthesis) in Sphingobacterium alimentarium.
